AGORA2 Nesterenkonia massiliensis NP1: Exchange/demand reaction
Organism: Nesterenkonia massiliensis NP1
108 reactions and 99 genes.
Reactions are grouped by the subsystem they have in other AGORA2 strains.

- ATP + H2O => ADP + H+ + phosphate in the cytoplasm. Demand for ATP, Cytosolic, no gene assigned.
- => DNA replication in the cytoplasm. DNA replication, encoded by TX78_RS08995 and TX78_RS08970 and TX78_RS09130 and TX78_RS02625 and TX78_RS11845 and unknown gene and TX78_RS02075 and unknown gene and TX78_RS00820 and TX78_RS08190 and TX78_RS08975 and TX78_RS07325 and unknown gene and TX78_RS04430 and unknown gene and (TX78_RS01430 or TX78_RS00290) and TX78_RS11840 and TX78_RS00665 and unknown gene and TX78_RS06225 and unknown gene and TX78_RS02495 and TX78_RS08990.
- => Protein biosynthesis in the cytoplasm. Protein biosynthesis, encoded by TX78_RS04005 and TX78_RS03885 and TX78_RS07100 and TX78_RS03725 and TX78_RS02770 and TX78_RS03910 and TX78_RS03870 and TX78_RS05640 and TX78_RS03935 and TX78_RS09830 and TX78_RS03845 and TX78_RS03865 and TX78_RS04400 and unknown gene and TX78_RS00505 and TX78_RS00355 and TX78_RS12220 and TX78_RS01220 and TX78_RS07105 and TX78_RS00500 and TX78_RS08575 and unknown gene and TX78_RS03855 and TX78_RS05195 and TX78_RS03820 and TX78_RS11250 and TX78_RS03720 and TX78_RS13255 and TX78_RS05820 and TX78_RS05375 and TX78_RS03940 and TX78_RS02780 and TX78_RS07530 and TX78_RS06610 and TX78_RS03895 and unknown gene and TX78_RS03875 and TX78_RS11255 and TX78_RS00895 and TX78_RS06070 and TX78_RS03925 and unknown genes and TX78_RS03900 and TX78_RS00780 and TX78_RS00910 and TX78_RS04850 and TX78_RS03880 and TX78_RS03905 and TX78_RS02775 and TX78_RS00660 and TX78_RS03890 and (TX78_RS04405 or TX78_RS08260) and TX78_RS03990 and TX78_RS03825 and TX78_RS09135 and TX78_RS03985 and TX78_RS01200 and TX78_RS00760 and TX78_RS03995 and TX78_RS04410 and TX78_RS01410 and TX78_RS03850 and TX78_RS04075 and TX78_RS03220 and TX78_RS03915 and TX78_RS03715 and TX78_RS09125 and TX78_RS06475 and TX78_RS09140 and TX78_RS04855 and TX78_RS03920 and TX78_RS06605 and TX78_RS08280 and TX78_RS04070 and TX78_RS03930 and TX78_RS03860.
- => RNA transcription in the cytoplasm. RNA transcription, encoded by TX78_RS03815 and TX78_RS09080 and unknown genes and TX78_RS00765 and TX78_RS05330 and unknown gene and TX78_RS04000 and unknown gene and TX78_RS06660 and TX78_RS09020 and TX78_RS05825.
Boundary reactions, cytoplasm, leaves the system: 4-Hydroxy-benzyl alcohol; 5-deoxyribose; teichuronic acid (GlcA + GalNac, 45 repeating unit).
Boundary reactions, extracellular, both ways: meso-2,6-Diaminoheptanedioate; 2-Dehydro-3-deoxy-D-gluconate; N-acetyl-D-glucosamine; L-alanine; L-alanyl-L-aspartate; L-alanyl-L-glutamine; L-alanyl-L-glutamate; L-alanylglycine; L-alanyl-L-histidine; L-alanyl-L-leucine; L-alanyl-L-threonine; L-arabinose; Arbutin; L-arginine; L-asparagine; (R)-3-hydroxybutyrate; Biotin; benzoate; Benzamide; calcium(2+); Cadmium; L-cysteinylglycine; Choline; Chloride; Carbon dioxide; Co2+; Cu2+; 2-deoxy-D-ribose; Fe2+; Fe3+; Ferrichrome; Folate; D-Fructose; galactitol; D-Glucosamine; D-glucose; L-glutamate; Glycine; Glycyl-L-asparagine; Glycyl-L-aspartate; glycine betaine; Glycerol 3-phosphate; Gly-Cys; Glycyl-L-glutamine; Glycyl-L-glutamate; Glycylleucine; Glycyl-L-methionine; Glycylphenylalanine; Glycylproline; Glycyl-L-tyrosine; proton; Water; Hg2+; Hypoxanthine; potassium; D-lactate; L-lactate; L-lysine; L-malate; Maltose; Maltohexaose; maltotriose; D-Mannose; D-Methionine; L-methionine; L-methionyl-L-alanine; L-methionine-R-sulfoxide; L-Methionine Sulfoxide; magnesium; Mn2+; D-Mannitol; Menaquinone 7; Sodium; Nicotinate; Ammonium; O2; octadecanoate (n-C18:0); Ornithine; oxalate(2-); Lead; Protoheme; hydrogenphosphate; L-proline; Putrescine; D-ribose; Riboflavin; Salicin; D-glucitol; L-serine; Siroheme; sulfate; Spermidine; Succinate; Sucrose; Thiamin; Trehalose; L-tyrosine; uracil; Zinc.
Boundary reactions, cytoplasm, both ways: Produced biomass; Peptidoglycan polymer (n-1 subunits).

Genes: TX78_RS08995, TX78_RS08970, TX78_RS09130, TX78_RS02625, TX78_RS11845, TX78_RS02075, TX78_RS00820, TX78_RS08190, TX78_RS08975, TX78_RS07325, TX78_RS04430, TX78_RS01430, TX78_RS00290, TX78_RS11840, TX78_RS00665, TX78_RS06225, TX78_RS02495, TX78_RS08990, TX78_RS04005, TX78_RS03885, TX78_RS07100, TX78_RS03725, TX78_RS02770, TX78_RS03910, TX78_RS03870, TX78_RS05640, TX78_RS03935, TX78_RS09830, TX78_RS03845, TX78_RS03865, TX78_RS04400, TX78_RS00505, TX78_RS00355, TX78_RS12220, TX78_RS01220, TX78_RS07105, TX78_RS00500, TX78_RS08575, TX78_RS03855, TX78_RS05195, TX78_RS03820, TX78_RS11250, TX78_RS03720, TX78_RS13255, TX78_RS05820, TX78_RS05375, TX78_RS03940, TX78_RS02780, TX78_RS07530, TX78_RS06610, TX78_RS03895, TX78_RS03875, TX78_RS11255, TX78_RS00895, TX78_RS06070, TX78_RS03925, TX78_RS03900, TX78_RS00780, TX78_RS00910, TX78_RS04850, TX78_RS03880, TX78_RS03905, TX78_RS02775, TX78_RS00660, TX78_RS03890, TX78_RS04405, TX78_RS08260, TX78_RS03990, TX78_RS03825, TX78_RS09135, TX78_RS03985, TX78_RS01200, TX78_RS00760, TX78_RS03995, TX78_RS04410, TX78_RS01410, TX78_RS03850, TX78_RS04075, TX78_RS03220, TX78_RS03915, TX78_RS03715, TX78_RS09125, TX78_RS06475, TX78_RS09140, TX78_RS04855, TX78_RS03920, TX78_RS06605, TX78_RS08280, TX78_RS04070, TX78_RS03930, TX78_RS03860, TX78_RS03815, TX78_RS09080, TX78_RS00765, TX78_RS05330, TX78_RS04000, TX78_RS06660, TX78_RS09020, TX78_RS05825